Fatty acid activation in Spirochaeta africana DSM 8902
Subsystem of EMBL GEMs Spirochaeta africana DSM 8902, a genome-scale metabolic model of Spirochaeta africana DSM 8902. It holds 3 reactions and 3 genes.
The model file names no subsystems; reactions are grouped by the subsystem or pathway that their identifiers have in BiGG, VMH, KEGG or MetaCyc, so a group may be only a fragment of its pathway.

reaction | equation | compartment | EC | gene rule | PMID
FACOAL160: Fatty acid  CoA ligase  hexadecanoate | ATP + CoA + Hexadecanoate (n-C16:0) → AMP + Palmitoyl-CoA (n-C16:0CoA) + Diphosphate | cytosol | 6.2.1.3 | WP_014455365.1 or WP_014455366.1 or WP_041397213.1 | -
FACOAL161: Fatty acid  CoA ligase  hexadecenoate | ATP + CoA + Hexadecenoate (n-C16:1) → AMP + Hexadecenoyl-CoA (n-C16:1CoA) + Diphosphate | cytosol | - | WP_014455365.1 or WP_014455366.1 or WP_041397213.1 | -
FACOAL181: Fatty acid  CoA ligase  octadecenoate | ATP + CoA + Octadecenoate (n-C18:1) → AMP + Octadecenoyl-CoA (n-C18:1CoA) + Diphosphate | cytosol | - | WP_014455365.1 or WP_014455366.1 or WP_041397213.1 | -

Genes: WP_014455365.1, WP_014455366.1, WP_041397213.1